Organism: Allobacillus salarius. Proteins placed by automatic annotation (unreviewed entries).

Sub-pathway: D-alanine from L-alanine
Step 1 of 1: alanine racemase (EC 5.1.1.1). Genes: alr (FPQ13_11825, A0A556P8L7)
  L-alanine = D-alanine [RHEA:20249]

Pathway: D-alanine biosynthesis (amino-acid biosynthesis) in Allobacillus salarius.
